Organism: Apaloderma vittatum. Proteins placed by automatic annotation (unreviewed entries).

Sub-pathway: succinate from succinyl-CoA (ligase route)
Step 1 of 1: succinate--CoA ligase (ADP-forming) (EC 6.2.1.5). Genes: N311_10824 (A0A091NJL0)
  succinate + ATP + CoA = succinyl-CoA + ADP + phosphate [RHEA:17661]
Step 1 of 1: succinate--CoA ligase (GDP-forming) (EC 6.2.1.4). Genes: N311_00666 (A0A091N754)
  GTP + succinate + CoA = succinyl-CoA + GDP + phosphate [RHEA:22120]

Sub-pathway: fumarate from succinate (eukaryal route)
Step 1 of 1: succinate dehydrogenase (EC 1.3.5.1). Genes: N311_02079 (A0A091NNW8)
  a quinone + succinate = fumarate + a quinol [RHEA:40523]
  (R)-malate + a quinone = enol-oxaloacetate + a quinol [RHEA:79827]
  (S)-malate + a quinone = enol-oxaloacetate + a quinol [RHEA:79831]

Sub-pathway: (S)-malate from fumarate
Step 1 of 1: fumarate hydratase (EC 4.2.1.2). Genes: N311_05316 (A0A091NPD7)
  (S)-malate = fumarate + H2O [RHEA:12460]

Pathway: tricarboxylic acid cycle (carbohydrate metabolism) in Apaloderma vittatum.
